Organism: Cotesia typhae. Proteins placed by automatic annotation (unreviewed entries).

Member: UTP--glucose-1-phosphate uridylyltransferase (EC 2.7.7.9). Genes: G9C98_005688 (A0A8J5R3B9)
  alpha-D-glucose 1-phosphate + UTP + H(+) = UDP-alpha-D-glucose + diphosphate [RHEA:19889]

Pathway: glycogen biosynthesis (glycan biosynthesis) in Cotesia typhae.
